Protein translocation > chloroplast > outer envelope insertion system > chaperone (AKR2)
Zostera marina, MapMan bin assignment (PLAZA 5.0)

Identifier: 23.1.1.1
Parent bin: Protein translocation > chloroplast > outer envelope insertion system

Genes assigned to this bin (2):
- Zosma01g37610
- Zosma02g23140
